S-adenosylmethioninamine biosynthesis in Nesospiza acunhae

Class: Amine and polyamine biosynthesis. Proteins placed by automatic annotation (unreviewed entries).

Sub-pathway: S-adenosylmethioninamine from S-adenosyl-L-methionine
Step 1 of 1: adenosylmethionine decarboxylase (EC 4.1.1.50). Genes: Amd1 (NESACU_R02493, A0A7K7RDX1)
  S-adenosyl-L-methionine + H(+) = S-adenosyl 3-(methylsulfanyl)propylamine + CO2 [RHEA:15981]
